# Mitophagy - animal - Microcebus murinus (gray mouse lemur)
KEGG pathway mmur04137
Organism: Microcebus murinus (gray mouse lemur) (Eukaryotes > Animals > Mammals > Primates)
Genes are placed on KEGG's reference pathway by orthology. The organism may not use every step.
Class: Cellular Processes > Transport and catabolism

Interactions and regulation (reference wiring, genes placed by orthology)
* Key: -> activation, -| inhibition, => induced expression, =| repressed expression, --- binding, -+- dissociation, ..> indirect effect, -/- lost interaction, ... state change.
* AMFR -> the complex of UBA52 group (UBA52, UBC, RPS27A, UBB, 105873007 [UBB_C]) + MFN1 group (MFN1, MFN2, RHOT1, RHOT2, FKBP8, TOMM70) (ubiquitination)
* SMURF2/SMURF1 -> the complex of UBA52 group + MFN1 group (ubiquitination)
* TRAF2 -> the complex of UBA52 group + MFN1 group (ubiquitination)
* AMBRA1 -> PINK1; HUWE1
* PINK1 -> BCL2L1/105867140 [BCL2L1]/105870495 [BCL2L1] (phosphorylation)
* BCL2L1/105867140 [BCL2L1]/105870495 [BCL2L1] -| PGAM5
* PGAM5 -| FUNDC1 (dephosphorylation)
* FUNDC1 --- GABARAPL1 group (GABARAPL1, GABARAPL2, GABARAP, MAP1LC3B, MAP1LC3C, MAP1LC3A, 105863722 [MAP1LC])
* HUWE1 -> the complex of UBA52 group + MFN1 group (ubiquitination)
* the complex of PINK1 + TOMM40/TOMM40L + TOMM70 + TOMM20/TOMM20L/105866209 [TOM20] + TOMM7 -> SIAH1; ARIH1; BECN1
* ARIH1 -> the complex of UBA52 group + MFN1 group (ubiquitination)
* SIAH1 -> the complex of UBA52 group + MFN1 group (ubiquitination)
* MUL1 -> the complex of UBA52 group + MFN1 group (ubiquitination)
* TBK1 -> SQSTM1; CALCOCO2; OPTN (phosphorylation)
* CALCOCO2 --- GABARAPL1 group
* SQSTM1 --- GABARAPL1 group
* OPTN --- GABARAPL1 group
* USP15 -| MFN1 group
* MFN1 group --- TAX1BP1; SQSTM1; CALCOCO2; OPTN; NBR1
* TAX1BP1 --- GABARAPL1 group
* NBR1 --- GABARAPL1 group
* USP30 -| MFN1 group
* MFN2 --- OPA1
* CSNK2A2/CSNK2A1/CSNK2B -| FUNDC1 (phosphorylation)
* SRC -| FUNDC1 (phosphorylation)
* ULK1 -> FUNDC1; BNIP3; BNIP3L (phosphorylation)
* BNIP3L --- GABARAPL1 group
* BNIP3 --- GABARAPL1 group
* EIF2AK3 phosphorylates EIF2S1
* EIF2S1 -> ATF4
* HRAS group (HRAS, KRAS, NRAS, MRAS, RRAS, RRAS2) -> HIF1A (indirect effect)
* HIF1A => BNIP3; BNIP3L
* MAPK8/MAPK10/MAPK9 -> JUN (phosphorylation)
* E2F1 => BNIP3
* RELA =| BNIP3
* BCL2L13 --- GABARAPL1 group
* FKBP8 --- GABARAPL1 group
* MUL1 --- GABARAPL1 group
* SAMM50 --- GABARAPL1 group
* PHB2 --- GABARAPL1 group
* NLRX1 --- GABARAPL1 group
* MTX2/MTX3/MTX1 --- GABARAPL1 group
* FOXO3 -> CITED2
* CITED2 =| BNIP3L
* SP1 => BNIP3L
* TP53 => BNIP3L
* RABGEF1 -> RAB5A/RAB5B/RAB5C
* the complex of MON1A/MON1B + CCZ1 -> RAB7A/RAB7B/105883796 [RAB7A]
* FIS1 -> TBC1D15/TBC1D17
* TBC1D15/TBC1D17 -> RAB7A/RAB7B/105883796 [RAB7A]

Genes
* HRAS (105874032): GTPase HRas [K02833]
* UBA52 (105855017): ubiquitin-60S ribosomal protein L40 isoform X1 [K02927]
* UBC (105880847): ubiquitin-large subunit ribosomal protein L40e [K02927]
* RPS27A (105878428): ubiquitin-40S ribosomal protein S27a [K02977]
* CSNK2A2 (105859799): casein kinase II subunit alpha' [K03097; EC 2.7.11.1]
* CSNK2A1 (105865954): casein kinase II subunit alpha [K03097; EC 2.7.11.1]
* CSNK2B (105858130): casein kinase II subunit beta isoform X1 [K03115]
* TRAF2 (105882282): TNF receptor-associated factor 2 isoform X1 [K03173; EC 2.3.2.27]
* EIF2S1 (105880242): LOW QUALITY PROTEIN: eukaryotic translation initiation factor 2 subunit 1 [K03237]
* ATF4 (105858535): cyclic AMP-dependent transcription factor ATF-4 [K04374]
* MAPK8 (105860097): mitogen-activated protein kinase 8 isoform X1 [K04440; EC 2.7.11.24]
* MAPK10 (105864291): mitogen-activated protein kinase 8/9/10 (c-Jun N-terminal kinase) [K04440; EC 2.7.11.24]
* MAPK9 (105865754): mitogen-activated protein kinase 9 isoform X1 [K04440; EC 2.7.11.24]
* MAPK10 (105874790): mitogen-activated protein kinase 10 isoform X1 [K04440; EC 2.7.11.24]
* JUN (105882585): transcription factor AP-1 [K04448]
* TP53 (105877486): cellular tumor antigen p53 [K04451]
* SIAH1 (105884763): E3 ubiquitin-protein ligase SIAH1 [K04506; EC 2.3.2.27]
* BCL2L1 (105865947): bcl-2-like protein 1 [K04570]
* 105867140: bcl-2-like protein 1 [K04570]
* 105870495: bcl-2-like protein 1 [K04570]
* SMURF2 (105861697): E3 ubiquitin-protein ligase SMURF2 isoform X1 [K04678; EC 2.3.2.26]
* SMURF1 (105868303): E3 ubiquitin-protein ligase SMURF1 isoform X1 [K04678; EC 2.3.2.26]
* SP1 (105870777): transcription factor Sp1 [K04684]
* RELA (105878531): transcription factor p65 isoform X1 [K04735]
* TBK1 (105880966): serine/threonine-protein kinase TBK1 isoform X1 [K05410; EC 2.7.11.10]
* PINK1 (105883977): LOW QUALITY PROTEIN: serine\/threonine-protein kinase PINK1, mitochondrial [K05688; EC 2.7.11.1]
* SRC (105866030): proto-oncogene tyrosine-protein kinase Src isoform X1 [K05704; EC 2.7.10.2]
* MFN2 (105882711): mitofusin-2 [K06030; EC 3.6.5.-]
* SAMM50 (105867646): sorting and assembly machinery component 50 homolog [K07277]
* KRAS (105857286): GTPase KRas isoform X1 [K07827]
* NRAS (105878710): GTPase NRas [K07828]
* RRAS (105865643): ras-related protein R-Ras isoform X1 [K07829]
* RRAS2 (105880000): ras-related protein R-Ras2 [K07830]
* MRAS (105862669): ras-related protein M-Ras isoform X1 [K07831]
* RHOT1 (105855903): mitochondrial Rho GTPase 1 isoform X1 [K07870; EC 3.6.5.-]
* RHOT2 (105856280): mitochondrial Rho GTPase 2 [K07871; EC 3.6.5.-]
* RAB5A (105881575): ras-related protein Rab-5A [K07887]
* RAB5B (105864957): ras-related protein Rab-5B [K07888]
* RAB5C (105859435): ras-related protein Rab-5C [K07889]
* RAB7A (105882988): ras-related protein Rab-7a [K07897; EC 3.6.5.2]
* 105883796: ras-related protein Rab-7a-like [K07897; EC 3.6.5.2]
* RAB7B (105868893): ras-related protein Rab-7b [K07898]
* HIF1A (105878319): hypoxia-inducible factor 1-alpha isoform X1 [K08268]
* BECN1 (105859442): beclin-1 isoform X1 [K08334]
* GABARAPL1 (105866301): gamma-aminobutyric acid receptor-associated protein-like 1 [K08341]
* GABARAPL2 (105875460): gamma-aminobutyric acid receptor-associated protein-like 2 [K08341]
* GABARAP (105877898): gamma-aminobutyric acid receptor-associated protein [K08341]
* UBB (105861946): polyubiquitin-B [K08770]
* 105873007: ubiquitin B/C [K08770]
* EIF2AK3 (105876638): eukaryotic translation initiation factor 2-alpha kinase 3 [K08860; EC 2.7.11.1]
* TFE3 (105856409): transcription factor E3 [K09105]
* FOXO3 (105864914): forkhead box protein O3 isoform X1 [K09408]
* MITF (105883876): microphthalmia-associated transcription factor isoform X1 [K09455]
* FKBP8 (105854976): peptidyl-prolyl cis-trans isomerase FKBP8 [K09574; EC 5.2.1.8]
* MAP1LC3B (105855051): microtubule-associated proteins 1A/1B light chain 3B [K10435]
* 105863722: microtubule-associated proteins 1A/1B light chain 3C-like [K10435]
* MAP1LC3C (105863733): microtubule-associated proteins 1A/1B light chain 3C [K10435]
* MAP1LC3A (105865824): microtubule-associated proteins 1A/1B light chain 3A [K10435]
* HUWE1 (105861233): E3 ubiquitin-protein ligase HUWE1 isoform X1 [K10592; EC 2.3.2.26]
* AMFR (105866540): E3 ubiquitin-protein ligase AMFR [K10636; EC 2.3.2.36]
* TOMM40 (105869508): mitochondrial import receptor subunit TOM40 homolog [K11518]
* TOMM40L (105873552): mitochondrial import receptor subunit TOM40B isoform X1 [K11518]
* USP8 (105870713): ubiquitin carboxyl-terminal hydrolase 8 isoform X1 [K11839; EC 3.4.19.12]
* USP30 (105866923): ubiquitin carboxyl-terminal hydrolase 30 isoform X1 [K11851; EC 3.4.19.12]
* ARIH1 (105873444): ariadne-1 [K11968; EC 2.3.2.31]
* NLRX1 (105876012): NLR family member X1 [K12653]
* VCP (105874327): transitional endoplasmic reticulum ATPase [K13525]
* SQSTM1 (105885196): sequestosome-1 isoform X1 [K14381]
* BNIP3 (105880309): BCL2/adenovirus E1B 19 kDa protein-interacting protein 3 [K15464]
* BNIP3L (105877117): BCL2\/adenovirus E1B 19 kDa protein-interacting protein 3-like isoform X1 [K15465]
* BCL2L13 (105861865): Bcl-2-like protein 13 [K15485]
* TFEB (105875864): transcription factor EB [K15590]
* PGAM5 (105861817): serine/threonine-protein phosphatase PGAM5, mitochondrial isoform X1 [K15637; EC 3.1.3.16]
* MUL1 (105883994): E3 ubiquitin-protein ligase MUL1 [K15688; EC 2.3.2.27]
* OPA1 (105879775): dynamin-like 120 kDa protein, mitochondrial isoform X1 [K17079; EC 3.6.5.5]
* PHB2 (105868987): prohibitin-2 [K17081]
* E2F1 (105866012): transcription factor E2F1 [K17454]
* TOMM70 (105859365): mitochondrial import receptor subunit TOM70 isoform X1 [K17768]
* TOMM20 (105856479): mitochondrial import receptor subunit TOM20 homolog [K17770]
* 105866209: mitochondrial import receptor subunit TOM20 homolog [K17770]
* TOMM20L (105882908): TOMM20-like protein 1 [K17770]
* TOMM7 (109731249): mitochondrial import receptor subunit TOM7 homolog [K17771]
* MTX2 (105865071): metaxin-2 isoform X1 [K17776]
* MTX3 (105872630): metaxin-3 isoform X1 [K17776]
* MTX1 (105873176): metaxin-1 [K17776]
* ATG9A (105857669): autophagy-related protein 9A isoform X1 [K17907]
* ATG9B (105883170): autophagy-related protein 9B isoform X2 [K17907]
* FIS1 (105868402): mitochondrial fission 1 protein [K17969]
* AMBRA1 (105885026): activating molecule in BECN1-regulated autophagy protein 1 isoform X1 [K17985]
* FUNDC1 (105882213): FUN14 domain-containing protein 1 [K17986]
* NBR1 (105859425): next to BRCA1 gene 1 protein isoform X1 [K17987]
* TBC1D17 (105865620): TBC1 domain family member 17 [K19945]
* OPTN (105871996): optineurin isoform X1 [K19946]
* RABGEF1 (105871002): rab5 GDP\/GTP exchange factor isoform X1 [K20131]
* TBC1D15 (105856885): TBC1 domain family member 15 isoform X1 [K20168]
* MON1A (105874983): LOW QUALITY PROTEIN: vacuolar fusion protein MON1 homolog A [K20195]
* MON1B (105875468): vacuolar fusion protein MON1 homolog B isoform X1 [K20195]
* USP15 (105880948): ubiquitin carboxyl-terminal hydrolase 15 isoform X1 [K21343; EC 3.4.19.12]
* TAX1BP1 (105875934): tax1-binding protein 1 isoform X2 [K21347]
* CALCOCO2 (105872219): calcium-binding and coiled-coil domain-containing protein 2 [K21348]
* MFN1 (105855819): mitofusin-1 [K21356; EC 3.6.5.-]
* ULK1 (105879455): serine/threonine-protein kinase ULK1 [K21357; EC 2.7.11.1]
* CITED2 (105862068): Cbp/p300-interacting transactivator 2 [K21361]
* CCZ1 (105868236): vacuolar fusion protein CCZ1 homolog [K27045]
